One subsystem of 2016505.3 (emmamglass/ProbioticsAndWomensHealth), a genome-scale metabolic model of Parenemella sanctibonifatiensis: 9 reactions and 6 genes.
The model file names no subsystems; reactions are grouped by the subsystem or pathway that their identifiers have in BiGG, VMH, KEGG or MetaCyc, so a group may be only a fragment of its pathway.
Gene identifiers with a prefix, such as ica:Intca_1890, appear to be sequence matches in KEGG and can belong to other species.

reaction | equation | compartment | EC | gene rule | PMID
Acetyl-Coa C-Acyltransferase, Putative / 3-Ketoacyl-Coa Thiolase, Putative | Butyryl-CoA + Acetyl-CoA <-> 3-Oxohexanoyl-CoA + CoA | cytosol | 2.3.1.16, 2.3.1.9 | ica:Intca_1890 | -
Palmitoyl-Coa Deacylase | H2O + Palmitoyl-CoA -> CoA + H+ + Palmitate | cytosol | 3.1.2.2, 3.1.2.22 | dih:G7047_24625 or kfl:Kfla_4128 or halj:G9465_02875 or caa:Caka_0676 | -
Enoyl-Coa Hydratase (C8:0) | (S)-Hydroxyoctanoyl-CoA <-> H2O + (2E)-Octenoyl-CoA | cytosol | 4.2.1.17, 4.2.1.74 | dex:HWD60_13890 | -
Enoyl-Coa Hydratase (C6:0) | (S)-Hydroxyhexanoyl-CoA <-> H2O + (2E)-Hexenoyl-CoA | cytosol | 4.2.1.-, 4.2.1.17, 4.2.1.74 | dex:HWD60_13890 | -
Enoyl-Coa Hydratase (C14:0) | (S)-3-Hydroxytetradecanoyl-CoA <-> H2O + (2E)-Tetradecenoyl-CoA | cytosol | 4.2.1.17, 4.2.1.74 | dex:HWD60_13890 | -
Enoyl-Coa Hydratase (C12:0) | (S)-3-Hydroxydodecanoyl-CoA <-> H2O + (2E)-Dodecenoyl-CoA | cytosol | 4.2.1.17, 4.2.1.74 | dex:HWD60_13890 | -
Enoyl-Coa Hydratase (C10:0) | (S)-Hydroxydecanoyl-CoA <-> H2O + (2E)-Decenoyl-CoA | cytosol | 4.2.1.17, 4.2.1.74 | dex:HWD60_13890 | -
(3S)-3-Hydroxyacyl-CoA hydro-lyase | (S)-3-Hydroxyacyl-CoA <-> H2O + trans-2-Enoyl-CoA | cytosol | 4.2.1.-, 4.2.1.134, 4.2.1.17 | dex:HWD60_13890 | -
Enoyl-Coa Hydratase (C16:0) | (S)-3-Hydroxyhexadecanoyl-CoA <-> H2O + (2E)-Hexadecenoyl-CoA | cytosol | 4.2.1.17, 4.2.1.74 | dex:HWD60_13890 | -

Genes: ica:Intca_1890, dih:G7047_24625, kfl:Kfla_4128, halj:G9465_02875, caa:Caka_0676, dex:HWD60_13890

Subsystem: Fatty acid elongation